A KEGG organism pathway
Organism: Pseudomonas fulva (Prokaryotes > Bacteria > other Gammaproteobacteria > Pseudomonas)
Derived from the reference map by orthology, which does not show that the pathway is active here.

## Reaction sequence 1 (genes listed for only part of it)
1. Triacylglycerol => 1,2-Diacyl-sn-glycerol. Triacylglycerol + H2O <=> 1,2-Diacyl-sn-glycerol + Fatty acid (R02250, EC 3.1.1.3). Catalysed by triacylglycerol lipase: Psefu_3652, Psefu_4377.
2. 1,2-Diacyl-sn-glycerol => 1-Acylglycerol. 1,2-Diacyl-sn-glycerol + H2O <=> 1-Acylglycerol + Fatty acid (R02687, EC 3.1.1.3). Catalysed by triacylglycerol lipase: Psefu_3652, Psefu_4377.
3. 1-Acylglycerol => Glycerol. Reaction R01351. No gene is listed for this step.

## Further reactions
- sn-Glycerol 3-phosphate => 1-Acyl-sn-glycerol 3-phosphate. sn-Glycerol 3-phosphate + Acyl-CoA <=> 1-Acyl-sn-glycerol 3-phosphate + CoA (R00851, EC 2.3.1.15). Catalysed by glycerol-3-phosphate O-acyltransferase: Psefu_3515.
- 1-Acyl-sn-glycerol 3-phosphate => Phosphatidate. Phosphatidate + CoA <=> 1-Acyl-sn-glycerol 3-phosphate + Acyl-CoA (R02241, EC 2.3.1.51). Catalysed by 1-acyl-sn-glycerol-3-phosphate acyltransferase: Psefu_0011.
- Glycerol => sn-Glycerol 3-phosphate. ATP + Glycerol <=> ADP + sn-Glycerol 3-phosphate (R00847, EC 2.7.1.30). Catalysed by glycerol kinase: Psefu_3223.
- Acyl phosphate + sn-Glycerol 3-phosphate => 1-Acyl-sn-glycerol 3-phosphate. Acyl phosphate + sn-Glycerol 3-phosphate <=> 1-Acyl-sn-glycerol 3-phosphate + Orthophosphate (R12241, EC 2.3.1.275). Catalysed by acyl phosphate:glycerol-3-phosphate acyltransferase: Psefu_3956.
- 1,2-Diacyl-sn-glycerol => Phosphatidate. ATP + 1,2-Diacyl-sn-glycerol <=> ADP + Phosphatidate (R02240, EC 2.7.1.107). Catalysed by diacylglycerol kinase (ATP): Psefu_1333.
- D-Glyceraldehyde <=> D-Glycerate. D-Glyceraldehyde + NAD+ + H2O <=> D-Glycerate + NADH + H+ (R01752, EC 1.2.1.3). Catalysed by aldehyde dehydrogenase (NAD+): Psefu_2044, Psefu_2050.
- D-Glycerate => 2-Phospho-D-glycerate. D-Glycerate + ATP <=> 2-Phospho-D-glycerate + ADP (R08572, EC 2.7.1.165). Catalysed by glycerate 2-kinase: Psefu_3334.
- Glycerol <=> D-Glyceraldehyde. Glycerol + NADP+ <=> D-Glyceraldehyde + NADPH + H+ (R01041, EC 1.1.1.2). Catalysed by alcohol dehydrogenase (NADP+): Psefu_1402.
- Acyl-[acyl-carrier protein] => Acyl phosphate. Acyl-[acyl-carrier protein] + Orthophosphate <=> Acyl phosphate + Acyl-carrier protein (R12240, EC 2.3.1.274). Catalysed by phosphate acyltransferase: Psefu_2731.

## Compounds on the reference map, across all species
UDP-glucose; Acyl-CoA; sn-Glycerol 3-phosphate; D-Glucose 1-phosphate; Glycerone phosphate; Glycerol; Fatty acid; Acyl-[acyl-carrier protein]; Glycerone; 3-Phospho-D-glycerate; D-Glycerate; Phosphatidate; Triacylglycerol; D-Glyceraldehyde; 2-Phospho-D-glycerate; 1,2-Diacyl-sn-glycerol; 1-Acyl-sn-glycerol 3-phosphate; 3-Hydroxypropanal; 1-Acylglycerol; Acyl phosphate; Propane-1,3-diol; 1,2-Diacyl-3-beta-D-galactosyl-sn-glycerol; 3-D-Glucosyl-1,2-diacylglycerol; 2-Acyl-3-O-(beta-D-galactosyl)-sn-glycerol; 1,2-Diacyl-3-[3-(alpha-D-N-acetylneuraminyl)-beta-D-galactosyl]-sn-glycerol; 3-beta-D-Galactosyl-sn-glycerol; Digalactosyl-diacylglycerol; Acyl1-monogalactosyl-diacylglycerol; Diglucosyldiacylglycerol; Glycerophosphoglycoglycerolipid; Lipoteichoic acid; 1,2-Diacyl-3-alpha-D-glucosyl-sn-glycerol; alpha-Kojibiosyldiacylglycerol; UDP-6-sulfoquinovose; Sulfoquinovosyldiacylglycerol; Glycerophosphoglycoglycerolipid; Lipoteichoic acid; 1,2-Diacyl-3-O-[beta-D-galactosyl-(1->6)-beta-D-galactosyl]-sn-glycerol

The pathway described above: Glycerolipid metabolism - Pseudomonas fulva
KEGG pathway pfv00561
Class: Metabolism > Lipid metabolism

## Related pathways
- Glycolysis / Gluconeogenesis; Fatty acid degradation; Glycerophospholipid metabolism
